One subsystem of EMBL GEMs Paenibacillus swuensis DY6, a genome-scale metabolic model of Paenibacillus swuensis DY6: 3 reactions and 8 genes.
The model file names no subsystems; reactions are grouped by the subsystem or pathway that their identifiers have in BiGG, VMH, KEGG or MetaCyc, so a group may be only a fragment of its pathway.

1. L-arginine transport via ABC system, EC 3.6.3.21
   ATP [cytosol] + H2O [cytosol] + L-Arginine [extracellular space] -> ADP [cytosol] + L-Arginine [cytosol] + H+ [cytosol] + Phosphate [cytosol]
   Genes: WP_068606312.1 and WP_068606313.1 and WP_082882578.1

2. Raffinose transport via ABC system (import)
   ATP [cytosol] + H2O [cytosol] + Raffinose [extracellular space] -> ADP [cytosol] + H+ [cytosol] + Phosphate [cytosol] + Raffinose [cytosol]

3. L-threonine transport via ABC system
   ATP [cytosol] + H2O [cytosol] + L-Threonine [extracellular space] -> ADP [cytosol] + H+ [cytosol] + Phosphate [cytosol] + L-Threonine [cytosol]
   Genes: WP_068603201.1 and WP_068603205.1 and WP_068603206.1 and WP_068603207.1 and WP_068603212.1

Subsystem: ATP-driven transport